One subsystem of AGORA2 Alkalibaculum bacchi DSM 22112 Ga0244545 101, a genome-scale metabolic model of Alkalibaculum bacchi DSM 22112 Ga0244545 101, version 2.01: 3 reactions and 6 genes.

- ATP + GTP + H2O + sulfate -> 5-adenylyl sulfate(2-) + GDP + phosphate + Diphosphate in the cytosol. Sulfate adenyltransferase (EC 2.7.7.4), encoded by DES36_RS10760 and DES36_RS10755.
- H2O + Phosphoadenosine phosphosulfate + Reduced thioredoxin -> AMP + 2 H+ + phosphate + Sulfite + Oxidized thioredoxin in the cytosol. AMP,sulfite:thioredoxin-disulfide oxidoreductase(adenosine-5-phosphosulfate-forming) (EC 1.8.4.10), encoded by DES36_RS10750 and DES36_RS10750.
- H+ + NADPH + Oxidized thioredoxin <-> NADP+ + Reduced thioredoxin in the cytosol. Thioredoxin reductase (EC 1.8.1.9), encoded by DES36_RS08240 or DES36_RS00050 or DES36_RS02310.

Subsystem: Sulfur metabolism